# CL E coli (PW670827)

Organism: Escherichia coli
Category: Metabolic

## Summary
Phospholipids are membrane components in E. coli. The major phospholipids of E. coli are phosphatidylethanolamine, phosphatidylglycerol, and cardiolipin. All phospholipids contain sn-glycerol-3-phosphate esterified with fatty acids at the sn-1 and sn-2 positions. The reaction starts from a glycerone phosphate (dihydroxyacetone phosphate) produced in glycolysis. The glycerone phosphate is transformed into an sn-glycerol 3-phosphate (glycerol 3 phosphate) by NADPH-driven glycerol-3-phosphate dehydrogenase. sn-Glycerol 3-phosphate is transformed to a 1-acyl-sn-glycerol 3-phosphate (lysophosphatidic acid). This can be achieved by an sn-glycerol-3-phosphate acyltransferase that interacts either with a long-chain acyl-CoA or with an acyl-[acp]. The 1-acyl-sn-glycerol 3-phosphate is transformed into a 1,2-diacyl-sn-glycerol 3-phosphate (phosphatidic acid) through a 1-acylglycerol-3-phosphate O-acyltransferase. This compound is then converted into a CPD-diacylglycerol through a CTP phosphatidate cytididyltransferase. CPD-diacylglycerol can be transformed either into an L-1-phosphatidylserine or an L-1-phosphatidylglycerol-phosphate through a phosphatidylserine synthase or a phosphatidylglycerophosphate synthase, respectively. The L-1-phosphatidylserine transforms into L-1-phosphatidylethanolamine through a phosphatidylserine decarboxylase. On the other hand, L-1-phosphatidylglycerol-phosphate gets transformed into an L-1-phosphatidyl-glycerol through a phosphatidylglycerophosphatase. These 2 products combine to produce a cardiolipin and an ethanolamine. The L-1 phosphatidyl-glycerol can also interact with cardiolipin synthase resulting in a glycerol and a cardiolipin.

## Reactions among these elements
1. Dihydroxyacetone phosphate + Hydrogen Ion + NADPH => NADP + Glycerol 3-phosphate; catalyst: glycerol-3-phosphate dehydrogenase (aerobic) (gpsA)
2. Glycerol 3-phosphate + acyl-[acp]  => a holo-[acyl-carrier protein]  + LysoPA(18:1(9Z)/0:0); catalyst: glycerol-3-phosphate acyltransferase (plsB)
3. LysoPA(18:1(9Z)/0:0) + acyl-[acp]  => PA(18:1(9Z)/16:0) + a holo-[acyl-carrier protein]; catalyst: 1-acylglycerol-3-phosphate O-acyltransferase (plsC)
4. PA(18:1(9Z)/16:0) + Cytidine triphosphate + Hydrogen Ion => CDP-DG(18:1(9Z)/16:0) + Pyrophosphate; catalyst: CDP-diglyceride synthetase (cdsA)
5. CDP-DG(18:1(9Z)/16:0) + L-Serine => PS(18:1(9Z)/16:0) + Cytidine monophosphate + Hydrogen Ion; catalyst: phosphatidylserine synthase (pssA)
6. PS(18:1(9Z)/16:0) + Hydrogen Ion => PE(18:1(9Z)/16:0) + Carbon dioxide; catalyst: phosphatidylserine decarboxylase (psd)
7. acyl-[acp]  + Glycerol 3-phosphate => a holo-[acyl-carrier protein] + LysoPA(18:1(9Z)/0:0); catalyst: glycerol-3-phosphate acyltransferase (plsB)
8. CDP-DG(16:0/17:0cycw7) + Glycerol 3-phosphate => Cytidine monophosphate + Hydrogen Ion + PGP(16:0/17:0cycw7); catalyst: phosphatidylglycerophosphate synthase (pgsA)
9. 2 PGP(16:0/17:0cycw7) + Water => 2 PG(16:0/17:0cycw7) + Phosphate; catalyst: phosphatidylglycerophosphatase  (pgpB, pgpA)
10. PG(16:0/17:0cycw7) + PE(18:1(9Z)/16:0) => Ethanolamine + CL(18:1(9Z)/16:0/16:0/17:0cycw7); catalyst: cardiolipin synthase c (clsC)
11. Oleoyl-CoA + Glycerol 3-phosphate => Coenzyme A + LysoPA(18:1(9Z)/0:0); catalyst: Glycerol-3-phosphate acyltransferase, glycerol-3-phosphate acyltransferase (plsB)

## Proteins
Glycerol-3-phosphate dehydrogenase [NAD(P)+] (gpsA, P0A6S7); Glycerol-3-phosphate acyltransferase (plsB, P0A7A7); 1-acyl-sn-glycerol-3-phosphate acyltransferase (plsC, P26647); Phosphatidate cytidylyltransferase (cdsA, P0ABG1); CDP-diacylglycerol--serine O-phosphatidyltransferase (pssA, P23830); Phosphatidylserine decarboxylase proenzyme (psd, P0A8K1); CDP-diacylglycerol--glycerol-3-phosphate 3-phosphatidyltransferase (pgsA, P0ABF8); Phosphatidylglycerophosphatase B (pgpB, P0A924); Phosphatidylglycerophosphatase A (pgpA, P18200); Cardiolipin synthase C (clsC, P75919); Cardiolipin synthase (clsA, P0A6H8); Pyruvate dehydrogenase

## Genes in the diagram
ybhO, cls

## Compounds and other labels in the diagram
acyl-[acp] ; a holo-[acyl-carrier protein]; Carbon dioxide; CDP-DG(16:0/17:0cycw7); CDP-DG(18:1(9Z)/16:0); CL(18:1(9Z)/16:0/16:0/17:0cycw7); Coenzyme A; Cytidine monophosphate; Cytidine triphosphate; Dihydroxyacetone phosphate; Ethanolamine; Glycerol; Glycerol 3-phosphate; Hydrogen Ion; L-Serine; LysoPA(18:1(9Z)/0:0); NADP; NADPH; Oleoyl-CoA; PA(18:1(9Z)/16:0); PE(18:1(9Z)/16:0); PG(16:0/17:0cycw7); PGP(16:0/17:0cycw7); Phosphate; PS(18:1(9Z)/16:0); Pyrophosphate; Water

## References
PMID 26443744